Lipid IV(A) biosynthesis in Skermanella aerolata

Class: Glycolipid biosynthesis. Proteins placed by automatic annotation (unreviewed entries).

Sub-pathway: lipid IV(A) from (3R)-3-hydroxytetradecanoyl-[acyl-carrier-protein] and UDP-N-acetyl-alpha-D-glucosamine
Step 1 of 6: acyl-[acyl-carrier-protein]--UDP-N-acetylglucosamine O-acyltransferase (EC 2.3.1.129). Genes: lpxA (SAE02_09290, A0A512DJX4)
  a (3R)-hydroxyacyl-[ACP] + UDP-N-acetyl-alpha-D-glucosamine = a UDP-3-O-[(3R)-3-hydroxyacyl]-N-acetyl-alpha-D-glucosamine + holo-[ACP] [RHEA:67812]
Step 2 of 6: UDP-3-O-acyl-N-acetylglucosamine deacetylase (EC 3.5.1.108). Genes: lpxC (SAE02_43310, A0A512DUN3)
  a UDP-3-O-[(3R)-3-hydroxyacyl]-N-acetyl-alpha-D-glucosamine + H2O = a UDP-3-O-[(3R)-3-hydroxyacyl]-alpha-D-glucosamine + acetate [RHEA:67816]
Step 6 of 6: tetraacyldisaccharide 4'-kinase (EC 2.7.1.130). Genes: lpxK (SAE02_36270, A0A512DSM9)
  a lipid A disaccharide + ATP = a lipid IVA + ADP + H(+) [RHEA:67840]
